L-tryptophan biosynthesis in Salicibibacter halophilus

Class: Amino-acid biosynthesis. Proteins placed by automatic annotation (unreviewed entries).

Sub-pathway: L-tryptophan from chorismate
Step 1 of 5: anthranilate synthase (EC 4.1.3.27). Genes: trpE (EPH95_01215, A0A514LDM8)
  chorismate + L-glutamine = anthranilate + pyruvate + L-glutamate + H(+) [RHEA:21732]
Step 2 of 5: anthranilate phosphoribosyltransferase (EC 2.4.2.18). Genes: trpD (EPH95_01220, A0A514LDM6)
  N-(5-phospho-beta-D-ribosyl)anthranilate + diphosphate = 5-phospho-alpha-D-ribose 1-diphosphate + anthranilate [RHEA:11768]
Step 3 of 5: phosphoribosylanthranilate isomerase (EC 5.3.1.24). Genes: trpF (EPH95_01230, A0A514LDP6)
  N-(5-phospho-beta-D-ribosyl)anthranilate = 1-(2-carboxyphenylamino)-1-deoxy-D-ribulose 5-phosphate [RHEA:21540]
Step 4 of 5: indole-3-glycerol-phosphate synthase (EC 4.1.1.48). Genes: trpC (EPH95_01225, A0A514LDN0)
  1-(2-carboxyphenylamino)-1-deoxy-D-ribulose 5-phosphate + H(+) = (1S,2R)-1-C-(indol-3-yl)glycerol 3-phosphate + CO2 + H2O [RHEA:23476]
Step 5 of 5: tryptophan synthase (EC 4.2.1.20). Genes: trpA (EPH95_01240, A0A514LDM9), trpB (EPH95_01235, A0A514LFD7)
  (1S,2R)-1-C-(indol-3-yl)glycerol 3-phosphate + L-serine = D-glyceraldehyde 3-phosphate + L-tryptophan + H2O [RHEA:10532]
